MapMan bin: Protein homeostasis > ubiquitin-proteasome system > N-degron pathways > Ac/N-degron pathway > Doa10 E3 ubiquitin ligase complex > E2 ubiquitin-conjugating component Ubc32
Species: Physcomitrium patens
Database: MapMan bin assignment (MapMan store resource 542)
Identifier: 19.2.1.1.1.2
Parent bin: Protein homeostasis > ubiquitin-proteasome system > N-degron pathways > Ac/N-degron pathway > Doa10 E3 ubiquitin ligase complex

Genes assigned to this bin (1):
- pp3c7_24370v3.1
